LPS core biosynthesis in Legionella jordanis

Class: Bacterial outer membrane biogenesis. Proteins placed by automatic annotation (unreviewed entries).

Member: lipid IVA 3-deoxy-D-manno-octulosonic acid transferase (EC 2.4.99.12). Genes: Ljor_0947 (A0A0W0V912)
  lipid IVA (E. coli) + CMP-3-deoxy-beta-D-manno-octulosonate = alpha-Kdo-(2->6)-lipid IVA (E. coli) + CMP + H(+) [RHEA:28066]
